Pathway: Monobactam biosynthesis - Rhodamnia argentea (silver malletwood)
KEGG pathway rarg00261
Organism: Rhodamnia argentea (silver malletwood) (Eukaryotes > Plants > Eudicots > Myrtle family)
Derived from the reference map by orthology, which does not show that the pathway is active here.
Class: Metabolism > Biosynthesis of other secondary metabolites

## Reactions
* L-Aspartate => 4-Phospho-L-aspartate. ATP + L-Aspartate <=> ADP + 4-Phospho-L-aspartate (R00480, EC 2.7.2.4). Catalysed by aspartate kinase: 115726449; bifunctional aspartokinase / homoserine dehydrogenase 1: 115731634.
* Sulfate => Adenylyl sulfate. ATP + Sulfate <=> Diphosphate + Adenylyl sulfate (R00529, EC 2.7.7.4). Catalysed by 3'-phosphoadenosine 5'-phosphosulfate synthase: 115738569, 115750292.
* Pyruvate + L-Aspartate 4-semialdehyde => (2S,4S)-4-Hydroxy-2,3,4,5-tetrahydrodipicolinate. L-Aspartate 4-semialdehyde + Pyruvate <=> (2S,4S)-4-Hydroxy-2,3,4,5-tetrahydrodipicolinate + H2O (R10147, EC 4.3.3.7). Catalysed by 4-hydroxy-tetrahydrodipicolinate synthase: 115744418, 115756398.
* (2S,4S)-4-Hydroxy-2,3,4,5-tetrahydrodipicolinate => 2,3,4,5-Tetrahydrodipicolinate. 2,3,4,5-Tetrahydrodipicolinate + NAD+ + H2O <=> (2S,4S)-4-Hydroxy-2,3,4,5-tetrahydrodipicolinate + NADH + H+ (R04198, EC 1.17.1.8). Catalysed by 4-hydroxy-tetrahydrodipicolinate reductase: 115739267.
* (2S,4S)-4-Hydroxy-2,3,4,5-tetrahydrodipicolinate => 2,3,4,5-Tetrahydrodipicolinate. 2,3,4,5-Tetrahydrodipicolinate + NADP+ + H2O <=> (2S,4S)-4-Hydroxy-2,3,4,5-tetrahydrodipicolinate + NADPH + H+ (R04199, EC 1.17.1.8). Catalysed by 4-hydroxy-tetrahydrodipicolinate reductase: 115739267.

## Other genes on the map
* 115755431: aspartate-semialdehyde dehydrogenase [K00133; EC 1.2.1.11]
